Organism: Mus musculus (translated from human by orthology)
Evidence: text mining, prediction, high-throughput screens or automatic expansion of pathway diagrams; not curated as such by hand

Text-mined or predicted regulation:
1. Cebpa (CCAAT/enhancer-binding protein alpha) regulates transcription of [this gene product] [ARACNe-GTEx, PAZAR, DoRothEA confidence D; PMID 20219941]
2. Ctcf (Transcriptional repressor CTCF) regulates transcription of [this gene product] [PAZAR, DoRothEA confidence D; PMID 20219941]
3. Ets1 (Protein C-ets-1) regulates transcription of [this gene product] [PAZAR, DoRothEA confidence D; PMID 20019798]
4. Hnf4a (Hepatocyte nuclear factor 4-alpha) regulates transcription of [this gene product] [PAZAR, DoRothEA confidence D; PMID 21646355]
5. Transcription factors without a cited paper, each regulates transcription of [this gene product]: Egr1 [ENCODE-proximal, PAZAR, DoRothEA confidence D]; Tfap2c [PAZAR, DoRothEA confidence D]

Target: Tmem52
Identifier: B7ZN39